# STXBP6
Organism: Homo sapiens
Evidence: text mining, prediction, high-throughput screens or automatic expansion of pathway diagrams; not curated as such by hand
Identifier: Q8NFX7
Protein name: Syntaxin-binding protein 6

Text-mined or predicted regulation:
- AR (Androgen receptor) regulates transcription of STXBP6 [HTRIdb, ReMap, DoRothEA confidence D; PMID 20610535]
- Transcription factors without a cited paper, each regulates transcription of STXBP6: AHR, ARID3A, ARNT, BATF, CDX2, CEBPB, FOXA2, FOXP1, GATA1, GATA4, GATA6, HMBOX1, HNF1B, HNF4G, HOXB13, MBD1, MYBL2, NFKB2, NR2F6, NR3C1, NR4A1, ONECUT1, PAX8, PDX1, PROX1, RELB, SIX2, SOX10, SOX13, TBX21, TCF4, TFAP4 [ReMap, DoRothEA confidence D]; CEBPA, FOXA1, GATA2, HNF4A, SOX2 [PAZAR, ReMap, DoRothEA confidence B]; CTCF, EGR1, ESR1, FOS, GATA3, MITF, PRDM14, SPI1, STAT1, TAL1, TFAP2C, TP53 [PAZAR, DoRothEA confidence D]; KLF3 [ARACNe-GTEx, ReMap, DoRothEA confidence C]; MAFF, MAFK [ENCODE-proximal, ReMap, DoRothEA confidence D]; ZNF274 [ENCODE-proximal]